UDP-alpha-D-xylose biosynthesis in Theropithecus gelada

Class: Nucleotide-sugar biosynthesis. Proteins placed by automatic annotation (unreviewed entries).

Sub-pathway: UDP-alpha-D-xylose from UDP-alpha-D-glucuronate
Step 1 of 1: UDP-glucuronate decarboxylase (EC 4.1.1.35). Genes: UXS1 (A0A8D2EE56)
  UDP-alpha-D-glucuronate + H(+) = UDP-alpha-D-xylose + CO2 [RHEA:23916]
